Organism: Leersia perrieri. Proteins placed by automatic annotation (unreviewed entries).

Member: L-gulonolactone oxidase (EC 1.1.3.8). Genes: LPERR01G14900 (A0A0D9V1B8), LPERR02G01700 (A0A0D9VBL3), LPERR02G01710 (A0A0D9VBL4), LPERR02G01720 (A0A0D9VBL5), LPERR02G01730 (A0A0D9VBL6), LPERR03G22190 (A0A0D9VWL5), LPERR04G06120 (A0A0D9W3U6), LPERR08G01400 (A0A0D9X3T8)
  L-gulono-1,4-lactone + O2 = L-ascorbate + H2O2 + H(+) [RHEA:32363]
Other members. Genes: LPERR11G20070 (A0A0D9XVM5)

Pathway: L-ascorbate biosynthesis (cofactor biosynthesis) in Leersia perrieri.
